Organism: Lactobacillus pasteurii DSM 23907 = CRBIP 24.76. Proteins placed by automatic annotation (unreviewed entries).

Sub-pathway: 5-phospho-alpha-D-ribose 1-diphosphate from D-ribose 5-phosphate (route I)
Step 1 of 1: ribose-phosphate diphosphokinase (EC 2.7.6.1). Genes: prs (BN53_03295, I7LAZ7)
  D-ribose 5-phosphate + ATP = 5-phospho-alpha-D-ribose 1-diphosphate + AMP + H(+) [RHEA:15609]

Not placed at a step:
Member: phosphopentomutase (EC 5.4.2.7). Genes: deoB (BN53_09695, I7KKH4)
  2-deoxy-alpha-D-ribose 1-phosphate = 2-deoxy-D-ribose 5-phosphate [RHEA:27658]
  alpha-D-ribose 1-phosphate = D-ribose 5-phosphate [RHEA:18793]

Pathway: 5-phospho-alpha-D-ribose 1-diphosphate biosynthesis (metabolic intermediate biosynthesis) in Lactobacillus pasteurii DSM 23907 = CRBIP 24.76.
